# Cellular respiration > tricarboxylic acid cycle > isocitrate dehydrogenase heterodimer > catalytic component

Organism: Zostera marina
Source: MapMan bin assignment (PLAZA 5.0)

Genes assigned to this bin (1):
- Zosma04g25800

Identifier: 2.3.3.1
Parent bin: Cellular respiration > tricarboxylic acid cycle > isocitrate dehydrogenase heterodimer
